4-aminobutanoate degradation in Nothocercus nigrocapillus

Class: Amino-acid degradation. Proteins placed by automatic annotation (unreviewed entries).

Member: succinate-semialdehyde dehydrogenase (NAD(+)) (EC 1.2.1.24); succinate-semialdehyde dehydrogenase [NAD(P)(+)] (EC 1.2.1.16). Genes: Aldh5a1 (NOTNIG_R04147, A0A851T7H2)
  succinate semialdehyde + NAD(+) + H2O = succinate + NADH + 2 H(+) [RHEA:13217]
